# Taurine and hypotaurine metabolism - Spiroplasma cantharicola
KEGG pathway scj00430
Organism: Spiroplasma cantharicola (Prokaryotes > Bacteria > Mycoplasmatota > Spiroplasma)
Derived from the reference map by orthology, which does not show that the pathway is active here.
Class: Metabolism > Metabolism of other amino acids

## Phosphate acetyltransferase-acetate kinase pathway, acetyl-CoA => acetate (module M00579, complete in this genome)
(1) Acetyl-CoA <=> Acetyl phosphate. Acetyl-CoA + Orthophosphate <=> CoA + Acetyl phosphate (R00230, EC 2.3.1.8). Catalysed by phosphate acetyltransferase: pta (SCANT_v1c08870).
(2) Acetyl phosphate <=> Acetate. ATP + Acetate <=> ADP + Acetyl phosphate (R00315, EC 2.7.2.1). Catalysed by acetate kinase: ackA (SCANT_v1c08860).

## Modules complete in this genome
Phosphate acetyltransferase-acetate kinase pathway, acetyl-CoA => acetate (M00579)
